# Bacterial invasion of epithelial cells - Phaeodactylum tricornutum
KEGG pathway pti05100
Organism: Phaeodactylum tricornutum (Eukaryotes > Protists > Stramenopiles > Diatoms)
Genes are placed on KEGG's reference pathway by orthology. The organism may not use every step.
Class: Human Diseases > Infectious disease: bacterial

[Genes]
* Act2 (PHATRDRAFT_29136): actin/actin like protein [K05692]
* PHATRDRAFT_29812: hypothetical protein [K05692]
* ACT1 (PHATRDRAFT_51157): actin/actin like protein [K05692]
* CHC (PHATRDRAFT_54801): hypothetical protein [K04646]
